Selenocompound metabolism - Candidatus Phaeomarinibacter ectocarpi
KEGG pathway pect00450
Organism: Candidatus Phaeomarinibacter ectocarpi (Prokaryotes > Bacteria > Alphaproteobacteria > Phaeomarinibacter)
Derived from the reference map by orthology, which does not show that the pathway is active here.
Only part of this genome's gene assignments is listed here.
Class: Metabolism > Metabolism of other amino acids

## Reactions
L-Selenocysteine => L-Alanine + Hydrogen selenide. L-Selenocysteine + Reduced acceptor <=> Hydrogen selenide + L-Alanine + Acceptor (R03599, EC 4.4.1.16). Catalysed by cysteine desulfurase / selenocysteine lyase: BN1012_Phect2721.
Selenate => Adenylyl selenate. ATP + Selenate <=> Diphosphate + Adenylyl selenate (R04929, EC 2.7.7.4). Catalysed by bifunctional enzyme CysN/CysC: BN1012_Phect880; sulfate adenylyltransferase subunit 2: BN1012_Phect881.
L-Selenocystathionine => Selenohomocysteine. L-Selenocystathionine + H2O <=> Selenohomocysteine + Ammonia + Pyruvate (R04941, EC 4.4.1.13). Catalysed by cysteine-S-conjugate beta-lyase: BN1012_Phect3054.
Selenohomocysteine => L-Selenomethionine. Selenohomocysteine + 5-Methyltetrahydropteroyltri-L-glutamate <=> L-Selenomethionine + Tetrahydropteroyltri-L-glutamate (R09365, EC 2.1.1.14). Catalysed by 5-methyltetrahydropteroyltriglutamate--homocysteine methyltransferase: BN1012_Phect595.
L-Selenomethionine => Selenomethionyl-tRNA(Met). ATP + L-Selenomethionine + tRNA(Met) <=> AMP + Diphosphate + Selenomethionyl-tRNA(Met) (R04773, EC 6.1.1.10). Catalysed by methionyl-tRNA synthetase: BN1012_Phect2884.
Selenite => Hydrogen selenide. Hydrogen selenide + 3 NADP+ + 3 H2O <=> Selenite + 3 NADPH + 5 H+ (R03596, EC 1.8.1.9). Catalysed by thioredoxin reductase (NADPH): BN1012_Phect1210, BN1012_Phect521.
Methylselenic acid => Methaneselenol. 2 NADPH + 2 H+ + Methylselenic acid <=> 2 NADP+ + 2 H2O + Methaneselenol (R09372, EC 1.8.1.9). Catalysed by thioredoxin reductase (NADPH): BN1012_Phect1210, BN1012_Phect521.
